SapurV1A.0120s0410 targets
Salix purpurea, PlantRegMap

Method: promoter motif matches that lie in conserved elements or pass the FunTFBS conservation filter

Targets with a functional binding site (FunTFBS) (13):
SapurV1A.0031s0190, SapurV1A.0043s0070, SapurV1A.0073s0040, SapurV1A.0142s0370, SapurV1A.0195s0330, SapurV1A.0324s0170, SapurV1A.0441s0180, SapurV1A.0570s0150, SapurV1A.1155s0050, SapurV1A.1282s0060, SapurV1A.1521s0030, SapurV1A.1537s0010, SapurV1A.4021s0020

Targets with a motif in a conserved element (56):
SapurV1A.0005s0750, SapurV1A.0012s0780, SapurV1A.0016s0670, SapurV1A.0021s0430, SapurV1A.0025s0840, SapurV1A.0032s0450, SapurV1A.0032s0660, SapurV1A.0033s0420, SapurV1A.0033s0430, SapurV1A.0039s0380, SapurV1A.0057s0420, SapurV1A.0065s0100, SapurV1A.0117s0350, SapurV1A.0143s0250, SapurV1A.0181s0230, SapurV1A.0195s0080, SapurV1A.0227s0170, SapurV1A.0232s0150, SapurV1A.0234s0210, SapurV1A.0248s0110, SapurV1A.0270s0220, SapurV1A.0327s0240, SapurV1A.0340s0280, SapurV1A.0396s0190, SapurV1A.0423s0010,
SapurV1A.0429s0180, SapurV1A.0434s0030, SapurV1A.0453s0270, SapurV1A.0484s0090, SapurV1A.0495s0100, SapurV1A.0517s0100, SapurV1A.0542s0040, SapurV1A.0569s0030, SapurV1A.0586s0100, SapurV1A.0643s0240, SapurV1A.0667s0120, SapurV1A.0670s0200, SapurV1A.0727s0120, SapurV1A.0762s0090, SapurV1A.0762s0190, SapurV1A.0957s0060, SapurV1A.0957s0150, SapurV1A.0971s0180, SapurV1A.0988s0050, SapurV1A.1036s0070, SapurV1A.1044s0090, SapurV1A.1047s0020, SapurV1A.1064s0010, SapurV1A.1083s0080, SapurV1A.1394s0060,
SapurV1A.1501s0030, SapurV1A.2011s0010, SapurV1A.2123s0040, SapurV1A.2548s0030, SapurV1A.2778s0020, SapurV1A.3924s0010
